Pathway: Pentose phosphate pathway - Rhizophagus irregularis
KEGG pathway rie00030
Organism: Rhizophagus irregularis (Eukaryotes > Fungi > Fungi incertae sedis > Mucoromycota)
The steps and any description are KEGG's general ones. This genome's genes are matched to them by orthology.
Class: Metabolism > Carbohydrate metabolism

Reactions
- D-Glucono-1,5-lactone 6-phosphate => 6-Phospho-D-gluconate. D-Glucono-1,5-lactone 6-phosphate + H2O <=> 6-Phospho-D-gluconate (R02035, EC 3.1.1.31). Catalysed by 6-phosphogluconolactonase: OCT59_019800.
